Organism: Bombilactobacillus mellifer. Proteins placed by automatic annotation (unreviewed entries).

Sub-pathway: (R)-pantoate from 3-methyl-2-oxobutanoate
Step 2 of 2: 2-dehydropantoate 2-reductase (EC 1.1.1.169). Genes: JG30_02940 (A0A0F4LZ30)
  (R)-pantoate + NADP(+) = 2-dehydropantoate + NADPH + H(+) [RHEA:16233]

Pathway: (R)-pantothenate biosynthesis (cofactor biosynthesis) in Bombilactobacillus mellifer.
